# Cell cycle organisation > DNA replication > preinitiation

Organism: Eragrostis curvula
Source: MapMan bin assignment (PLAZA 5.0)

Cell cycle organisation > DNA replication > preinitiation > origin recognition complex (11):
EJB05_14950, EJB05_17397, EJB05_22641, EJB05_04358, EJB05_45904, EJB05_07779, EJB05_04402, EJB05_14961, EJB05_11072, EJB05_22633, EJB05_55782

Cell cycle organisation > DNA replication > preinitiation > MCM replicative DNA helicase complex (8):
EJB05_32899, EJB05_41501, EJB05_31305, EJB05_15853, EJB05_31306, EJB05_34951, MCM7, EJB05_51299

Cell cycle organisation > DNA replication > preinitiation > helicase auxiliary factor (CDT1) (5):
EJB05_19875, EJB05_19886, EJB05_23959, EJB05_33476, EJB05_56830

Cell cycle organisation > DNA replication > preinitiation > helicase loading factor (CDC6) (1):
EJB05_18384

Cell cycle organisation > DNA replication > preinitiation > DNA topoisomerase (TOP1) (1):
EJB05_09218

Cell cycle organisation > DNA replication > preinitiation > DNA topoisomerase (TOP2) (1):
EJB05_19627

Cell cycle organisation > DNA replication > preinitiation > chromatin stabilizing factor (TSK) (1):
EJB05_20430

Identifier: 13.2.1
Parent bin: Cell cycle organisation > DNA replication
Child terms with annotated genes: Cell cycle organisation > DNA replication > preinitiation > origin recognition complex (11); Cell cycle organisation > DNA replication > preinitiation > MCM replicative DNA helicase complex (8); Cell cycle organisation > DNA replication > preinitiation > helicase auxiliary factor (CDT1) (5); Cell cycle organisation > DNA replication > preinitiation > helicase loading factor (CDC6) (1); Cell cycle organisation > DNA replication > preinitiation > DNA topoisomerase (TOP1) (1); Cell cycle organisation > DNA replication > preinitiation > DNA topoisomerase (TOP2) (1); Cell cycle organisation > DNA replication > preinitiation > chromatin stabilizing factor (TSK) (1)
